Pathway: Nucleotide excision repair - Streptomyces laurentii
KEGG pathway slau03420
Organism: Streptomyces laurentii (Prokaryotes > Bacteria > Actinomycetota > Streptomyces)
Genes are placed on KEGG's reference pathway by orthology. The organism may not use every step.
Class: Genetic Information Processing > Replication and repair

## Genes
  SLA_0257: DNA ligase [K01972; EC 6.5.1.2]
  SLA_5384: DNA ligase [K01972; EC 6.5.1.2]
  SLA_1523: DNA polymerase I [K02335; EC 2.7.7.7]
  SLA_4660: ATP-dependent DNA helicase II [K03657; EC 5.6.2.4]
  SLA_5018: ATP-dependent DNA helicase [K03657; EC 5.6.2.4]
  SLA_5022: ATP-dependent DNA helicase [K03657; EC 5.6.2.4]
  SLA_1483: excinuclease ABC subunit B [K03702]
  SLA_1472: excinuclease ABC subunit C [K03703]
  SLA_2878: transcription-repair coupling factor [K03723; EC 5.6.2.4]
  SLA_4246: ATP-dependent DNA helicase [K10843; EC 5.6.2.4]
